Clusters of the STRING functional association network
Organism: Erythranthe guttata

Mixed, incl. Nicotianamine synthase, and Iron-nicotianamine transmembrane transporter activity: A0A022Q5R5, A0A022Q6M9, A0A022QME6, A0A022R299, A0A022RA60, A0A022RJS5
Mixed, incl. MYND finger, and Dimerisation domain of Zinc Transporter: A0A022Q287, A0A022QM62, A0A022QM80, A0A022R2A9, A0A022R897, A0A022REM1, A0A022RG18, A0A022RID4
Mixed, incl. Tetracycline resistance protein TetA/multidrug resistance protein MdtG, and Box C/D snoRNP assembly: A0A022PQ48, A0A022PTI8, A0A022PW79, A0A022PYG4, A0A022QDU8, A0A022QG21, A0A022QKV4, A0A022QNB8, A0A022QQ75, A0A022QRH1, A0A022QSX3, A0A022R3B2, A0A022R565, A0A022R960, A0A022RB90, A0A022RCC8, A0A022RCM9, A0A022RE24, A0A022RG10, A0A022RGA4, A0A022RGJ3, A0A022RHF9, A0A022RJ69, A0A022RKJ3, A0A022RLJ5, A0A022RR35, A0A022RUZ5, A0A022RV48, A0A022RXF0, A0A022S363
Mixed, incl. Box C/D snoRNP assembly, and E2F-associated phosphoprotein: A0A022PQ48, A0A022PYG4, A0A022QDU8, A0A022QG21, A0A022QKV4, A0A022QNB8, A0A022QQ75, A0A022QRH1, A0A022QSX3, A0A022R3B2, A0A022R565, A0A022R960, A0A022RB90, A0A022RG10, A0A022RHF9, A0A022RKJ3, A0A022RLJ5, A0A022RR35, A0A022RUZ5, A0A022RV48, A0A022RXF0, A0A022S363
Mixed, incl. ADCK2-like dom, and Glycine cleavage H-protein: A0A022PQ48, A0A022PYG4, A0A022QG21, A0A022QKV4, A0A022QNB8, A0A022QQ75, A0A022QRH1, A0A022R3B2, A0A022R565, A0A022R960, A0A022RB90, A0A022RHF9, A0A022RUZ5
ADCK2-like dom, and Folate biosynthesis: A0A022PYG4, A0A022QG21, A0A022QKV4, A0A022QQ75, A0A022R565, A0A022RB90
E2F-associated phosphoprotein, and Spliceosomal tri-snRNP complex assembly: A0A022QDU8, A0A022QSX3, A0A022RG10, A0A022RKJ3, A0A022RLJ5
Chaperonin-mediated protein folding: A0A022Q014, A0A022Q214, A0A022Q3L5, A0A022QD07, A0A022QJ93, A0A022QMR9, A0A022QSP7, A0A022QTE6, A0A022QXH8, A0A022R101, A0A022R6F1, A0A022R9Q0, A0A022RJT8, A0A022RN56, A0A022RVN7, A0A022RWK2, A0A022S149, A0A022S2J3
Tetracycline resistance protein TetA/multidrug resistance protein MdtG, and Major facilitator superfamily: A0A022RCM9, A0A022RE24, A0A022RGA4, A0A022RGJ3, A0A022RJ69
Chaperonin-containing T-complex: A0A022Q014, A0A022Q3L5, A0A022QD07, A0A022QMR9, A0A022QSP7, A0A022QTE6, A0A022R101, A0A022R9Q0, A0A022RJT8, A0A022RN56, A0A022RVN7, A0A022RWK2
Mixed, incl. Phosphatidylglycerol biosynthetic process, and Glutaredoxin: A0A022PP85, A0A022PQ03, A0A022PRB8, A0A022PV16, A0A022PX59, A0A022PYH2, A0A022PZG9, A0A022PZK5, A0A022Q031, A0A022Q0P9, A0A022Q3M9, A0A022Q5M1, A0A022Q648, A0A022Q7R4, A0A022QAN5, A0A022QC41, A0A022QC49, A0A022QEL7, A0A022QIF3, A0A022QQI5, A0A022QRI0, A0A022QSX5, A0A022QT39, A0A022QT74, A0A022QT83, A0A022QTA1, A0A022QW64, A0A022QY16, A0A022R057, A0A022R079, A0A022R633, A0A022R753, A0A022RB19, A0A022RDF9, A0A022RFB0, A0A022RPN2, A0A022RUV3, A0A022RV70, A0A022RVJ3, A0A022RXE0, A0A022S1I3, A0A022S2M7, A0A022S4L2, A0A022S4M0
Mixed, incl. Phosphatidylglycerol biosynthetic process, and Mitochondrial carrier protein Mtm1-like: A0A022PQ03, A0A022PRB8, A0A022PX59, A0A022PYH2, A0A022PZG9, A0A022PZK5, A0A022Q3M9, A0A022Q5M1, A0A022Q648, A0A022Q7R4, A0A022QC41, A0A022QC49, A0A022QQI5, A0A022QRI0, A0A022QSX5, A0A022QT39, A0A022QT83, A0A022QTA1, A0A022R079, A0A022R633, A0A022RPN2, A0A022RV70, A0A022RXE0, A0A022S2M7, A0A022S4L2, A0A022S4M0
Mixed, incl. Phosphatidylglycerol biosynthetic process, and Mitochondrial carrier protein Mtm1-like: A0A022PQ03, A0A022PRB8, A0A022PX59, A0A022PYH2, A0A022PZG9, A0A022PZK5, A0A022Q3M9, A0A022Q5M1, A0A022Q7R4, A0A022QC41, A0A022QRI0, A0A022QSX5, A0A022QT39, A0A022QT83, A0A022R079, A0A022R633, A0A022RV70, A0A022RXE0, A0A022S2M7, A0A022S4L2, A0A022S4M0
Mixed, incl. Phosphatidylglycerol biosynthetic process, and Mitochondrial carrier protein Mtm1-like: A0A022PQ03, A0A022PRB8, A0A022PYH2, A0A022PZG9, A0A022PZK5, A0A022Q3M9, A0A022Q7R4, A0A022QC41, A0A022QRI0, A0A022QSX5, A0A022QT39, A0A022R079, A0A022R633, A0A022RXE0, A0A022S4L2, A0A022S4M0
Mixed, incl. Synthesis of PG, and Mitochondrial carrier protein Mtm1-like: A0A022Q3M9, A0A022QSX5, A0A022R079, A0A022R633, A0A022S4L2
Phosphatidylglycerol biosynthetic process, and PRELI-like family: A0A022PQ03, A0A022PRB8, A0A022PYH2, A0A022PZK5, A0A022Q7R4, A0A022QT39, A0A022RXE0, A0A022S4M0
Chaperonin TCP-1, conserved site: A0A022Q014, A0A022Q3L5, A0A022QTE6, A0A022R101, A0A022R9Q0
Laforin-like, dual specificity phosphatase domain, and Beta-amylase activity: A0A022PX59, A0A022Q5M1, A0A022QT83, A0A022RV70, A0A022S2M7
Actin filament, and Glutaredoxin: A0A022PP85, A0A022PV16, A0A022Q031, A0A022Q0P9, A0A022QAN5, A0A022QEL7, A0A022QIF3, A0A022QW64, A0A022QY16, A0A022R057, A0A022R753, A0A022RB19, A0A022RDF9, A0A022RFB0, A0A022RUV3, A0A022RVJ3, A0A022S1I3
Mixed, incl. Fimbrin/Plastin, and ADP/ATP carrier protein, bacterial type: A0A022PV16, A0A022Q031, A0A022Q0P9, A0A022QAN5, A0A022QEL7, A0A022QIF3, A0A022QW64, A0A022R057, A0A022RB19, A0A022RDF9, A0A022RUV3, A0A022S1I3
Mixed, incl. ADP/ATP carrier protein, bacterial type, and Fimbrin/Plastin: A0A022PV16, A0A022Q0P9, A0A022QAN5, A0A022QEL7, A0A022R057, A0A022RUV3, A0A022S1I3
Sugar transport, and Sucrose/H+ symporter, plant: A0A022PP44, A0A022PTC9, A0A022PWC4, A0A022Q3E2, A0A022Q5G1, A0A022Q614, A0A022Q6K8, A0A022Q6P4, A0A022QBG7, A0A022QBZ3, A0A022QC46, A0A022QC97, A0A022QDA0, A0A022QEB7, A0A022QHE8, A0A022QJ25, A0A022QJF1, A0A022QLK1, A0A022QPU5, A0A022QQS7, A0A022QT46, A0A022QTU1, A0A022QX61, A0A022QXJ4, A0A022QY18, A0A022R0Q5, A0A022R2Q2, A0A022R5W3, A0A022R686, A0A022R6E0, A0A022R7S8, A0A022R970, A0A022RAU1, A0A022RB81, A0A022RFC8, A0A022RL11, A0A022RLQ9, A0A022RN95, A0A022RNY2, A0A022RQN9, A0A022RR92, A0A022RR96, A0A022RSR9, A0A022RT63, A0A022RU86, A0A022RUA9, A0A022RUE8, A0A022RVR9, A0A022RY91, A0A022S447
Sugar transport, and Sucrose/H+ symporter, plant: A0A022PP44, A0A022PTC9, A0A022PWC4, A0A022Q3E2, A0A022Q5G1, A0A022Q614, A0A022Q6K8, A0A022Q6P4, A0A022QBG7, A0A022QBZ3, A0A022QC46, A0A022QC97, A0A022QDA0, A0A022QEB7, A0A022QHE8, A0A022QJ25, A0A022QJF1, A0A022QLK1, A0A022QPU5, A0A022QQS7, A0A022QTU1, A0A022QX61, A0A022QXJ4, A0A022QY18, A0A022R0Q5, A0A022R2Q2, A0A022R5W3, A0A022R7S8, A0A022R970, A0A022RAU1, A0A022RB81, A0A022RN95, A0A022RNY2, A0A022RQN9, A0A022RSR9, A0A022RT63, A0A022RU86, A0A022RUA9, A0A022RUE8, A0A022RVR9, A0A022S447
Sugar transport, and Sucrose/H+ symporter, plant: A0A022PP44, A0A022PTC9, A0A022PWC4, A0A022Q3E2, A0A022Q5G1, A0A022Q614, A0A022Q6K8, A0A022Q6P4, A0A022QBG7, A0A022QBZ3, A0A022QC46, A0A022QC97, A0A022QEB7, A0A022QHE8, A0A022QJ25, A0A022QJF1, A0A022QLK1, A0A022QPU5, A0A022QX61, A0A022QY18, A0A022R0Q5, A0A022R5W3, A0A022R970, A0A022RAU1, A0A022RB81, A0A022RN95, A0A022RNY2, A0A022RQN9, A0A022RSR9, A0A022RU86, A0A022RUE8, A0A022RVR9, A0A022S447
Sugar transport, and Sucrose/H+ symporter, plant: A0A022PP44, A0A022PTC9, A0A022PWC4, A0A022Q3E2, A0A022Q5G1, A0A022Q6K8, A0A022Q6P4, A0A022QBG7, A0A022QBZ3, A0A022QC97, A0A022QEB7, A0A022QHE8, A0A022QJ25, A0A022QLK1, A0A022QPU5, A0A022QX61, A0A022QY18, A0A022R0Q5, A0A022R5W3, A0A022R970, A0A022RAU1, A0A022RB81, A0A022RN95, A0A022RNY2, A0A022RU86, A0A022RUE8, A0A022S447
Mixed, incl. Sucrose transport, and Tubby, C-terminal, conserved site: A0A022PP44, A0A022PWC4, A0A022Q5G1, A0A022Q6K8, A0A022QC97, A0A022QJ25, A0A022QLK1, A0A022QPU5, A0A022R0Q5, A0A022R5W3, A0A022R970, A0A022RAU1, A0A022RB81, A0A022RU86, A0A022RUE8, A0A022S447
Sucrose/H+ symporter, plant, and Sugar transport: A0A022Q5G1, A0A022Q6K8, A0A022QPU5, A0A022R0Q5, A0A022R5W3, A0A022RAU1, A0A022RB81, A0A022RU86, A0A022RUE8, A0A022S447
Sucrose/H+ symporter, plant, and Vacuolar transmembrane transport: A0A022Q6K8, A0A022QPU5, A0A022R5W3, A0A022RB81, A0A022RU86
MFS/sugar transport protein, and Sugar transport: A0A022Q5G1, A0A022R0Q5, A0A022RAU1, A0A022RUE8, A0A022S447
Tubby, C-terminal, conserved site, and Sugar transport: A0A022PWC4, A0A022QC97, A0A022QJ25, A0A022QLK1, A0A022R970
Sugar transport: A0A022PTC9, A0A022Q3E2, A0A022Q6P4, A0A022QBG7, A0A022QBZ3, A0A022QEB7, A0A022QHE8, A0A022QX61, A0A022QY18, A0A022RN95, A0A022RNY2
Sugar transport: A0A022PTC9, A0A022Q3E2, A0A022QEB7, A0A022QX61, A0A022RN95
Chaperonin-containing T-complex: A0A022QD07, A0A022QMR9, A0A022QSP7, A0A022RJT8, A0A022RWK2
Sucrose transport, and Sugar transport: A0A022Q614, A0A022QC46, A0A022QJF1, A0A022RQN9, A0A022RSR9
Mixed, incl. Style development, and Sucrose transport: A0A022QDA0, A0A022QQS7, A0A022QTU1, A0A022QXJ4, A0A022R2Q2, A0A022R7S8, A0A022RT63, A0A022RUA9
Probable RNA-binding protein EIF1AD, and Mur ligase, central: A0A022QT46, A0A022R686, A0A022R6E0, A0A022RFC8, A0A022RLQ9, A0A022RY91
Pyridoxamine 5-phosphate oxidase, and K+ potassium transporter: A0A022PVZ2, A0A022QBC0, A0A022QUK4, A0A022QZ08, A0A022RVZ8
Mixed, incl. AN1-like Zinc finger, and Atos-like, C-terminal: A0A022PT81, A0A022PTL7, A0A022PTR5, A0A022PWX0, A0A022PY93, A0A022Q8Q1, A0A022QAQ7, A0A022QKQ9, A0A022QWY6, A0A022QXU8, A0A022R1X8, A0A022R4M2, A0A022R7T2, A0A022RKJ8, A0A022RNK9, A0A022RPT0, A0A022RR84, A0A022RXC7, A0A022RYB1, A0A022S2Z3
AN1-like Zinc finger, and Atos-like, C-terminal: A0A022PT81, A0A022PWX0, A0A022PY93, A0A022QAQ7, A0A022QKQ9, A0A022QWY6, A0A022QXU8, A0A022R4M2, A0A022R7T2, A0A022RKJ8, A0A022RR84, A0A022RYB1, A0A022S2Z3
Mixed, incl. AN1-like Zinc finger, and Atos-like, C-terminal: A0A022PWX0, A0A022PY93, A0A022QWY6, A0A022QXU8, A0A022R4M2, A0A022RR84, A0A022RYB1
